Organism: Salvia bowleyana
Source: MapMan bin assignment (PLAZA 5.0)

Genes assigned to this bin (1):
- SalBow6G0908

MapMan bin: Protein biosynthesis > ribosome biogenesis > large ribosomal subunit (LSU) > LSU processome > pre-60S ribosomal subunit nuclear export > export factor (MRT4)
Identifier: 17.1.2.2.2.6
Parent bin: Protein biosynthesis > ribosome biogenesis > large ribosomal subunit (LSU) > LSU processome > pre-60S ribosomal subunit nuclear export
